Organism: Imhoffiella purpurea. Proteins placed by automatic annotation (unreviewed entries).

Other members. Genes: D779_1815 (W9VLL2)

Pathway: staphyloxanthin biosynthesis (carotenoid biosynthesis) in Imhoffiella purpurea.
